# RNA polymerase - Lactococcus sp. NH2-7C
KEGG pathway lacn03020
Organism: Lactococcus sp. NH2-7C (Prokaryotes > Bacteria > Bacilli > Lactococcus)
Genes are placed on KEGG's reference pathway by orthology. The organism may not use every step.
Only part of this genome's gene assignments is listed here.
Class: Genetic Information Processing > Transcription

## Genes
* rpoB (QJV49_04120): DNA-directed RNA polymerase subunit beta [K03043; EC 2.7.7.6]
* rpoC (QJV49_04115): DNA-directed RNA polymerase subunit beta' [K03046; EC 2.7.7.6]
* rpoE (QJV49_10670): DNA-directed RNA polymerase subunit delta [K03048]
* rpoZ (QJV49_05190): DNA-directed RNA polymerase subunit omega [K03060; EC 2.7.7.6]
